EMBL GEMs Patulibacter americanus DSM 16676: Glyoxylate Metabolism
Organism: Patulibacter americanus DSM 16676
3 reactions and 2 genes.
The model file names no subsystems; reactions are grouped by the subsystem or pathway that their identifiers have in BiGG, VMH, KEGG or MetaCyc, so a group may be only a fragment of its pathway.

- ATP + (R)-Glycerate → 3-Phospho-D-glycerate + ADP + H+ in the cytosol. Glycerate kinase (EC 2.7.1.31), encoded by WP_022928030.1.
- Glyoxylate + H+ + Nicotinamide adenine dinucleotide - reduced → Glycolate + Nicotinamide adenine dinucleotide in the cytosol. Glycolate dehydrogenase (NAD) (EC 1.1.1.79), encoded by WP_022927533.1.
- Glyoxylate + H+ + Nicotinamide adenine dinucleotide phosphate - reduced → Glycolate + Nicotinamide adenine dinucleotide phosphate in the cytosol. Glycolate dehydrogenase (NADP) (EC 1.1.1.79), encoded by WP_022927533.1.

Genes: WP_022928030.1, WP_022927533.1